AGORA2 Carnobacterium maltaricum ATCC 35586: Glyoxylate and dicarboxylate metabolism
Organism: Carnobacterium maltaricum ATCC 35586
3 reactions and 2 genes.
Reactions are grouped by the subsystem they have in other AGORA2 strains.

- 2-phosphonatoglycolate(3-) + H2O -> glycolate + phosphate in the cytoplasm. Phosphoglycolate Phosphatase (EC 3.1.3.18), encoded by KQG_RS0117230. MetaNetX MNXR4193.
- 2-Hydroxy-3-oxopropanoate + H+ + NADH -> D-glycerate + NAD+ in the cytoplasm. tartronate semialdehyde reductase irreversible, encoded by KQG_RS0103660.
- 2-Hydroxy-3-oxopropanoate + H+ + NADPH <-> D-glycerate + NADP+ in the cytoplasm. tartronate semialdehyde reductase, NADP (EC 1.1.1.60), encoded by KQG_RS0103660. MetaNetX MNXR6034.